MapMan bin: External stimuli response > temperature > sensing and signalling
Species: Actinidia chinensis
Database: MapMan bin assignment (PLAZA 5.0)
Identifier: 26.4.1
Parent bin: External stimuli response > temperature
Child terms with annotated genes: External stimuli response > temperature > sensing and signalling > temperature sensor protein (CNGC2) (2); External stimuli response > temperature > sensing and signalling > temperature sensor protein (PHY-B) (2); External stimuli response > temperature > sensing and signalling > transcriptional coactivator (HEMERA) (2)

External stimuli response > temperature > sensing and signalling > temperature sensor protein (CNGC2) (2):
Actinidia01966 Actinidia01973

External stimuli response > temperature > sensing and signalling > temperature sensor protein (PHY-B) (2):
Actinidia07669, Actinidia13357

External stimuli response > temperature > sensing and signalling > transcriptional coactivator (HEMERA) (2):
Actinidia13438, Actinidia33673
